Non-phosphorylated Entner-Doudoroff pathway in Melaminivora suipulveris SC2-9

Genome GCF_003008575.1 (Betaproteobacteria); 6 of 11 orthologous groups present.

- Gld, Glucose 1-dehydrogenase (COG2303; EC 1.1.5.9): C6568_RS06345 (WP_106683388.1, 530 aa), C6568_RS07745 (WP_106683596.1, 556 aa), C6568_RS17130 (WP_106685147.1, 560 aa)
  a quinone + D-glucose = D-glucono-1,5-lactone + a quinol
- Gnl, Gluconolactonase (COG3386; EC 3.1.1.17): C6568_RS08120 (WP_106683663.1, 310 aa)
  D-glucono-1,5-lactone + H2O = D-gluconate + H(+)
- CutA, Glyceraldehyde dehydrogenase large chain (COG1529; EC 1.2.99.8): C6568_RS03445 (WP_106682893.1, 771 aa), C6568_RS15245 (WP_106684894.1, 794 aa)
  D-glyceraldehyde + A + H2O = (R)-glycerate + AH2 + H(+)
- CutB, Glyceraldehyde dehydrogenase medium chain (COG1319; EC 1.2.99.8): C6568_RS03440 (WP_106682892.1, 360 aa), C6568_RS15250 (WP_106684895.1, 263 aa)
  D-glyceraldehyde + A + H2O = (R)-glycerate + AH2 + H(+)
- CutC, Glyceraldehyde dehydrogenase small chain (COG2080; EC 1.2.99.8): C6568_RS03435 (WP_106682891.1, 187 aa), C6568_RS15240 (WP_106684893.1, 160 aa)
  D-glyceraldehyde + A + H2O = (R)-glycerate + AH2 + H(+)
- GckA, Glycerate 2-kinase (COG2379; EC 2.7.1.165): C6568_RS14195 (WP_106684719.1, 439 aa)
  (R)-glycerate + ATP = (2R)-2-phosphoglycerate + ADP + H(+)
Not found in this genome: Gdh (COG1063), GntK (COG3265), GntF (COG1070), Gad (COG4948), GarK (COG1929)
